Protoheme biosynthesis in Paraburkholderia xenovorans LB400

Class: Porphyrin-containing compound metabolism. Proteins placed by automatic annotation (unreviewed entries).

Other members. Genes: Bxe_A3409 (Q143B3)
